# Pantothenate and CoA biosynthesis - Clostridium fermenticellae
KEGG pathway cfer00770
Organism: Clostridium fermenticellae (Prokaryotes > Bacteria > Clostridia > Clostridium)
Genes are placed on KEGG's reference pathway by orthology. The organism may not use every step.
Class: Metabolism > Metabolism of cofactors and vitamins

## Coenzyme A biosynthesis, pantothenate => CoA (module M00120, complete in this genome)
1) Pantothenate => D-4'-Phosphopantothenate. ATP + Pantothenate <=> ADP + D-4'-Phosphopantothenate (R03018, EC 2.7.1.33). Catalysed by type III pantothenate kinase: D4Z93_12410.
2) D-4'-Phosphopantothenate => (R)-4'-Phosphopantothenoyl-L-cysteine. CTP + D-4'-Phosphopantothenate + L-Cysteine <=> CMP + Diphosphate + (R)-4'-Phosphopantothenoyl-L-cysteine (R04231, EC 6.3.2.5). Catalysed by phosphopantothenoylcysteine decarboxylase / phosphopantothenate---cysteine ligase: coaBC (D4Z93_05575).
3) (R)-4'-Phosphopantothenoyl-L-cysteine => Pantetheine 4'-phosphate. (R)-4'-Phosphopantothenoyl-L-cysteine <=> Pantetheine 4'-phosphate + CO2 (R03269, EC 4.1.1.36). Catalysed by phosphopantothenoylcysteine decarboxylase / phosphopantothenate---cysteine ligase: coaBC.
4) Pantetheine 4'-phosphate <=> Dephospho-CoA. ATP + Pantetheine 4'-phosphate <=> Diphosphate + Dephospho-CoA (R03035, EC 2.7.7.3). Catalysed by pantetheine-phosphate adenylyltransferase: D4Z93_05660.
5) Dephospho-CoA => CoA. ATP + Dephospho-CoA <=> ADP + CoA (R00130, EC 2.7.1.24). Catalysed by dephospho-CoA kinase: D4Z93_04775.

## Pyrimidine degradation, uracil => beta-alanine, thymine => 3-aminoisobutanoate (module M00046, complete in this genome)
1) Uracil <=> 5,6-Dihydrouracil. 5,6-Dihydrouracil + NAD+ <=> Uracil + NADH + H+ (R00977, EC 1.3.1.1). Catalysed by dihydropyrimidine dehydrogenase (NAD+) subunit PreT: D4Z93_08105; dihydropyrimidine dehydrogenase (NAD+) subunit PreA: preA (D4Z93_08100).
2) 5,6-Dihydrouracil => 3-Ureidopropionate. 5,6-Dihydrouracil + H2O <=> 3-Ureidopropionate (R02269, EC 3.5.2.2). Catalysed by dihydropyrimidinase: hydA (D4Z93_08110).
3) 3-Ureidopropionate => beta-Alanine. 3-Ureidopropionate + H2O <=> beta-Alanine + CO2 + Ammonia (R00905, EC 3.5.1.6). Catalysed by beta-ureidopropionase / N-carbamoyl-L-amino-acid hydrolase: D4Z93_08115.
4) New starting compound: Thymine => (R)-5,6-Dihydrothymine. (R)-5,6-Dihydrothymine + NAD+ <=> Thymine + NADH + H+ (R11026, EC 1.3.1.1). Catalysed by dihydropyrimidine dehydrogenase (NAD+) subunit PreT: D4Z93_08105; dihydropyrimidine dehydrogenase (NAD+) subunit PreA: preA.
5) (R)-5,6-Dihydrothymine => (R)-3-Ureidoisobutyrate. (R)-5,6-Dihydrothymine + H2O <=> (R)-3-Ureidoisobutyrate (R03055, EC 3.5.2.2). Catalysed by dihydropyrimidinase: hydA.
6) (R)-3-Ureidoisobutyrate => (R)-3-Amino-2-methylpropanoate. (R)-3-Ureidoisobutyrate + H2O <=> (R)-3-Amino-2-methylpropanoate + CO2 + Ammonia (R04666, EC 3.5.1.6). Catalysed by beta-ureidopropionase / N-carbamoyl-L-amino-acid hydrolase: D4Z93_08115.

## Further reactions
- 2-Dehydropantoate <=> (R)-Pantoate. (R)-Pantoate + NADP+ <=> 2-Dehydropantoate + NADPH + H+ (R02472, EC 1.1.1.169). Catalysed by 2-dehydropantoate 2-reductase: D4Z93_11745.
- L-Valine <=> 3-Methyl-2-oxobutanoic acid. L-Valine + 2-Oxoglutarate <=> 3-Methyl-2-oxobutanoic acid + L-Glutamate (R01214, EC 2.6.1.42). Catalysed by branched-chain amino acid aminotransferase: D4Z93_09385.
- CoA + Apo-[acyl-carrier protein] => Acyl-carrier protein + Adenosine 3',5'-bisphosphate. CoA + Apo-[acyl-carrier protein] <=> Adenosine 3',5'-bisphosphate + Acyl-carrier protein (R01625, EC 2.7.8.7). Catalysed by holo-[acyl-carrier protein] synthase: D4Z93_01990.
- Pyruvate => (S)-2-Acetolactate. (S)-2-Acetolactate + CO2 <=> 2 Pyruvate (R00226, EC 2.2.1.6). Catalysed by acetolactate synthase I/II/III large subunit: D4Z93_01680, ilvB (D4Z93_06315), ilvB (D4Z93_07195); acetolactate synthase I/III small subunit: D4Z93_06320.
- (S)-2-Acetolactate => (R)-2,3-Dihydroxy-3-methylbutanoate. (R)-2,3-Dihydroxy-3-methylbutanoate + NADP+ <=> (S)-2-Acetolactate + NADPH + H+ (R04439, EC 1.1.1.86). Catalysed by ketol-acid reductoisomerase: ilvC (D4Z93_07200).
- (R)-2,3-Dihydroxy-3-methylbutanoate => 3-Methyl-2-oxobutanoic acid. (R)-2,3-Dihydroxy-3-methylbutanoate <=> 3-Methyl-2-oxobutanoic acid + H2O (R04441, EC 4.2.1.9). Catalysed by dihydroxy-acid dehydratase: ilvD (D4Z93_07190).
- Pantetheine => Pantetheine 4'-phosphate. ATP + Pantetheine <=> ADP + Pantetheine 4'-phosphate (R02971, EC 2.7.1.33). Catalysed by type III pantothenate kinase: D4Z93_12410.
- N-((R)-Pantothenoyl)-L-cysteine => (R)-4'-Phosphopantothenoyl-L-cysteine. ATP + N-((R)-Pantothenoyl)-L-cysteine <=> ADP + (R)-4'-Phosphopantothenoyl-L-cysteine (R04391, EC 2.7.1.33). Catalysed by type III pantothenate kinase: D4Z93_12410.

## Modules complete in this genome
- Valine/isoleucine biosynthesis, pyruvate => valine / 2-oxobutanoate => isoleucine (M00019)
- Pyrimidine degradation, uracil => beta-alanine, thymine => 3-aminoisobutanoate (M00046)
- Coenzyme A biosynthesis, pantothenate => CoA (M00120)
